Pathway: Sulfur metabolism - Enterococcus cecorum
KEGG pathway ecec00920
Organism: Enterococcus cecorum (Prokaryotes > Bacteria > Bacilli > Enterococcus)
Derived from the reference map by orthology, which does not show that the pathway is active here.
Class: Metabolism > Energy metabolism

Sulfur is an essential element for life and the metabolism of organic sulfur compounds plays an important role in the global sulfur cycle. Sulfur occurs in various oxidation states ranging from +6 in sulfate to -2 in sulfide (H2S). Sulfate reduction can occur in both an energy consuming assimilatory pathway and an energy producing dissimilatory pathway. The assimilatory pathway, which is found in a wide range of organisms, produces reduced sulfur compounds for the biosynthesis of S-containing amino acids and does not lead to direct excretion of sulfide. In the dissimilatory pathway, which is restricted to obligatory anaerobic bacterial and archaeal lineages, sulfate (or sulfur) is the terminal electron acceptor of the respiratory chain producing large quantities of inorganic sulfide. Both pathways start from the activation of sulfate by reaction with ATP to form adenylyl sulfate (APS). In the assimilatory pathway APS is converted to 3'-phosphoadenylyl sulfate (PAPS) and then reduced to sulfite, and sulfite is further reduced to sulfide by the assimilatory sulfite reductase. In the dissimilatory pathway APS is directly reduced to sulfite, and sulfite is further reduced to sulfide by the dissimilatory sulfite reductase. The capacity for oxidation of sulfur is quite widespread among bacteria and archaea, comprising phototrophs and chemolithoautotrophs. The SOX (sulfur-oxidation) system is a well-known sulfur oxidation pathway and is found in both photosynthetic and non-photosynthetic sulfur-oxidizing bacteria. Green sulfur bacteria and purple sulfur bacteria carry out anoxygenic photosynthesis with reduced sulfur compounds such as sulfide and elemental sulfur, as well as thiosulfate (in some species with the SOX system), as the electron donor for photoautotrophic growth. In some chemolithoautotrophic sulfur oxidizers (such as Thiobacillus denitrificans), it has been suggested that dissimilatory sulfur reduction enzymes operate in the reverse direction, forming a sulfur oxidation pathway from sulfite to APS and then to sulfate.

Cysteine biosynthesis, serine => cysteine (module M00021, complete in this genome):
1. L-Serine => O-Acetyl-L-serine. L-Serine + Acetyl-CoA <=> O-Acetyl-L-serine + CoA (R00586, EC 2.3.1.30). Catalysed by serine O-acetyltransferase: cysE (NCTC12421_00062).
2. O-Acetyl-L-serine + Hydrogen sulfide => L-Cysteine. O-Acetyl-L-serine + Hydrogen sulfide <=> L-Cysteine + Acetate (R00897, EC 2.5.1.47). Catalysed by cysteine synthase: cysK (NCTC12421_01207).

Further reactions:
* 3'-Phosphoadenylyl sulfate => Adenylyl sulfate. 3'-Phosphoadenylyl sulfate + H2O <=> Adenylyl sulfate + Orthophosphate (R00508, EC 3.1.3.7). Catalysed by bifunctional oligoribonuclease and PAP phosphatase NrnA: nrnA (NCTC12421_01712).
* O-Succinyl-L-homoserine + Hydrogen sulfide => Succinate + L-Homocysteine. O-Succinyl-L-homoserine + Hydrogen sulfide <=> L-Homocysteine + Succinate (R01288, EC 2.5.1.48). Catalysed by cystathionine gamma-synthase: metI (NCTC12421_00450).
* L-Homoserine => O-Succinyl-L-homoserine. Succinyl-CoA + L-Homoserine <=> CoA + O-Succinyl-L-homoserine (R01777, EC 2.3.1.46). Catalysed by homoserine O-succinyltransferase/O-acetyltransferase: metA (NCTC12421_00899).
* Alkanesulfonate => Sulfite. Alkanesulfonate + Reduced FMN + Oxygen <=> Aldehyde + FMN + Sulfite + H2O (R07210, EC 1.14.14.5). Catalysed by FMN reductase: ssuE (NCTC12421_01384).
* Methanesulfonic acid => Sulfite. Methanesulfonic acid + Reduced FMN + Oxygen <=> FMN + Sulfite + H2O + Formaldehyde (R10206, EC 1.14.14.34, 1.14.14.5). Catalysed by FMN reductase: ssuE.

Modules complete in this genome:
* Cysteine biosynthesis, serine => cysteine (M00021)
